A KEGG organism pathway
Organism: Mandrillus leucophaeus (drill) (Eukaryotes > Animals > Mammals > Primates)
Derived from the reference map by orthology, which does not show that the pathway is active here.

Interactions and regulation (reference wiring, genes placed by orthology)
  BRAF activates MAP2K1/MAP2K2 by phosphorylation.
  MAP2K1/MAP2K2 activates MAPK3/MAPK1 by phosphorylation.
  MAPK3/MAPK1 induces expression of CCND1 and CDK4.
  EGF group (EGF, FGF1, FGF2, FGF5, FGF7, FGF16, FGF17, FGF10, FGF9, FGF8, FGF20, FGF4, FGF3, FGF18, FGF6, FGF21, FGF23, PDGFA, PDGFB, PDGFC, PDGFD, IGF1, HGF) activates EGFR group (EGFR, PDGFRA, IGF1R, PDGFRB, MET, 105548990 [FGFR1]).
  EGFR group activates HRAS/KRAS/NRAS.
  HRAS/KRAS/NRAS activates BRAF/RAF1/ARAF and PIK3CA group (PIK3CA, PIK3CD, PIK3CB, PIK3R3, PIK3R1, PIK3R2).
  PIK3CA group activates AKT3/AKT1/AKT2 via Phosphatidylinositol-3,4,5-trisphosphate.
  AKT3/AKT1/AKT2 inhibits BAD.
  BRAF/RAF1/ARAF activates MAP2K1/MAP2K2 by phosphorylation.
  PTEN has lost its interaction with Phosphatidylinositol-3,4,5-trisphosphate.
  CDKN2A has lost its interaction with MDM2.
  MDM2 inhibits TP53.
  TP53 induces expression of CDKN1A.
  CDKN1A inhibits the complex of CDK4/CDK6 + CCND1.
  The complex of CDK4/CDK6 + CCND1 phosphorylates RB1.
  NRAS activates BRAF/RAF1/ARAF and PIK3CA group.
  CDKN2A has lost its interaction with the complex of CDK4/CDK6 + CCND1.
  TP53 has lost its interaction with CDKN1A, GADD45G/GADD45A/GADD45B, BAX, BAK1, DDB2 and POLK.
  E2F1/E2F2/E2F3 dissociates from RB1.

Genes
  PIK3CA (105539923): phosphatidylinositol 4,5-bisphosphate 3-kinase catalytic subunit alpha isoform [K00922; EC 2.7.1.153]
  PIK3CD (105549588): phosphatidylinositol 4,5-bisphosphate 3-kinase catalytic subunit delta isoform [K00922; EC 2.7.1.153]
  PIK3CB (105552763): phosphatidylinositol 4,5-bisphosphate 3-kinase catalytic subunit beta isoform [K00922; EC 2.7.1.153]
  PTEN (105546962): phosphatidylinositol 3,4,5-trisphosphate 3-phosphatase and dual-specificity protein phosphatase PTEN [K01110; EC 3.1.3.16, 3.1.3.48, 3.1.3.67]
  CDK4 (105545589): cyclin-dependent kinase 4 isoform X1 [K02089; EC 2.7.11.22]
  CDK6 (105552568): cyclin-dependent kinase 6 [K02091; EC 2.7.11.22]
  BAD (105549098): bcl2-associated agonist of cell death [K02158]
  BAX (105539167): apoptosis regulator BAX isoform X1 [K02159]
  PIK3R3 (105531763): phosphatidylinositol 3-kinase regulatory subunit gamma isoform X1 [K02649]
  PIK3R1 (105543389): phosphatidylinositol 3-kinase regulatory subunit alpha isoform X1 [K02649]
  PIK3R2 (105547376): phosphatidylinositol 3-kinase regulatory subunit beta [K02649]
  HRAS (105549333): GTPase HRas isoform X1 [K02833]
  POLK (105551317): DNA polymerase kappa [K03511; EC 2.7.7.7]
  EGF (105532399): pro-epidermal growth factor isoform X1 [K04357]
  FGF5 (105529146): fibroblast growth factor 5 isoform X1 [K04358]
  FGF7 (105529994): fibroblast growth factor 7 isoform X1 [K04358]
  FGF16 (105530786): fibroblast growth factor 16 [K04358]
  FGF17 (105531001): fibroblast growth factor 17 isoform X1 [K04358]
  FGF10 (105534158): fibroblast growth factor 10 [K04358]
  FGF9 (105537058): fibroblast growth factor 9 [K04358]
  FGF8 (105537775): fibroblast growth factor 8 [K04358]
  FGF20 (105539362): fibroblast growth factor 20 [K04358]
  FGF4 (105544529): fibroblast growth factor 4 [K04358]
  FGF3 (105544530): fibroblast growth factor 3 [K04358]
  FGF18 (105544989): fibroblast growth factor 18 [K04358]
  FGF6 (105551128): fibroblast growth factor 6 [K04358]
  PDGFA (105537884): platelet-derived growth factor subunit A [K04359]
  EGFR (105529594): epidermal growth factor receptor [K04361; EC 2.7.10.1]
  105548990: fibroblast growth factor receptor 1 [K04362; EC 2.7.10.1]
  PDGFRA (105529382): platelet-derived growth factor receptor alpha isoform X1 [K04363; EC 2.7.10.1]
  BRAF (105550515): serine/threonine-protein kinase B-raf [K04365; EC 2.7.11.1]
  RAF1 (105542175): RAF proto-oncogene serine/threonine-protein kinase isoform X1 [K04366; EC 2.7.11.1]
  MAP2K1 (105530797): dual specificity mitogen-activated protein kinase kinase 1 [K04368; EC 2.7.12.2]
  MAP2K2 (105530027): dual specificity mitogen-activated protein kinase kinase 2 [K04369; EC 2.7.12.2]
  MAPK3 (105541405): mitogen-activated protein kinase 3 isoform X1 [K04371; EC 2.7.11.24]
  MAPK1 (105544764): mitogen-activated protein kinase 1 [K04371; EC 2.7.11.24]
  GADD45G (105535934): growth arrest and DNA damage-inducible protein GADD45 gamma [K04402]
  GADD45A (105550104): growth arrest and DNA damage-inducible protein GADD45 alpha isoform X1 [K04402]
  GADD45B (105551969): growth arrest and DNA damage-inducible protein GADD45 beta isoform X1 [K04402]
  TP53 (105549866): cellular tumor antigen p53 isoform X1 [K04451]
  AKT3 (105540494): RAC-gamma serine/threonine-protein kinase isoform X1 [K04456; EC 2.7.11.1]
  AKT1 (105541755): RAC-alpha serine/threonine-protein kinase [K04456; EC 2.7.11.1]
  AKT2 (105542359): RAC-beta serine/threonine-protein kinase [K04456; EC 2.7.11.1]
  CCND1 (105544506): G1/S-specific cyclin-D1 [K04503]
  IGF1R (105531828): insulin-like growth factor 1 receptor [K05087; EC 2.7.10.1]
  PDGFRB (105543434): platelet-derived growth factor receptor beta isoform X1 [K05089; EC 2.7.10.1]
  MET (105553697): hepatocyte growth factor receptor [K05099; EC 2.7.10.1]
  PDGFC (105532330): platelet-derived growth factor C [K05450]
  PDGFD (105542755): platelet-derived growth factor D [K05450]
  IGF1 (105530906): insulin-like growth factor I isoform X1 [K05459]
  HGF (105543916): hepatocyte growth factor isoform X1 [K05460]
  105552371: cadherin-1 [K05689]
  RB1 (105552849): retinoblastoma-associated protein [K06618]
  E2F3 (105552485): transcription factor E2F3 [K06620]
  CDKN2A (105533792): cyclin-dependent kinase inhibitor 2A [K06621]
  CDKN1A (105544234): LOW QUALITY PROTEIN: cyclin-dependent kinase inhibitor 1 [K06625]
  MDM2 (105537114): E3 ubiquitin-protein ligase Mdm2 isoform X1 [K06643; EC 2.3.2.27]
  KRAS (105550009): GTPase KRas [K07827]
  NRAS (105554356): GTPase NRas isoform X1 [K07828]
  ARAF (105541693): serine/threonine-protein kinase A-Raf [K08845; EC 2.7.11.1]
  E2F2 (105538086): transcription factor E2F2 [K09389]
  MITF (105532758): microphthalmia-associated transcription factor [K09455]
  DDB2 (105554817): DNA damage-binding protein 2 isoform X1 [K10140]
  BAK1 (105544178): bcl-2 homologous antagonist/killer isoform X1 [K14021]
  PDGFB (105538858): platelet-derived growth factor subunit B [K17386]
  E2F1 (105528432): transcription factor E2F1 [K17454]
  FGF1 (105549556): LOW QUALITY PROTEIN: fibroblast growth factor 1 [K18496]
  FGF2 (105538400): fibroblast growth factor 2 [K18497]
  FGF23 (105551129): fibroblast growth factor 23 [K22428]
  FGF21 (105539207): fibroblast growth factor 21 [K22429]

The pathway described above: Melanoma - Mandrillus leucophaeus (drill)
KEGG pathway mleu05218
Class: Human Diseases > Cancer: specific types
